One subsystem of EMBL GEMs Borreliella spielmanii A14S, a genome-scale metabolic model of Borreliella spielmanii A14S: 5 reactions and 3 genes.
The model file names no subsystems; reactions are grouped by the subsystem or pathway that their identifiers have in BiGG, VMH, KEGG or MetaCyc, so a group may be only a fragment of its pathway.

- ATP + L-Glutamine + H2O + UTP -> ADP + CTP + L-Glutamate + 2 H+ + Phosphate in the cytosol. CTP synthase (glutamine) (EC 6.3.4.2), encoded by WP_006433929.1.
- H2O + IMP + NAD+ -> H+ + NADH + Xanthosine 5'-phosphate in the cytosol. IMP dehydrogenase (EC 1.1.1.205), encoded by WP_012664838.1.
- ATP + Ammonium + Xanthosine 5'-phosphate -> AMP + GMP + 2 H+ + Diphosphate in the cytosol. GMP synthase (EC 6.3.5.2), encoded by WP_012664839.1.
- DATP + GMP <-> DADP + GDP in the cytosol. Guanylate kinase  GMPdATP (EC 2.7.4.8), no gene assigned.
- ATP + L-Glutamine + H2O + Xanthosine 5'-phosphate -> AMP + L-Glutamate + GMP + 2 H+ + Diphosphate in the cytosol. GMP synthase (EC 6.3.5.2), encoded by WP_012664839.1.

Subsystem: Purine and Pyrimidine Biosynthesis